# Nicotinate and nicotinamide metabolism - Choristoneura fumiferana (eastern spruce budworm)
KEGG pathway cfum00760
Organism: Choristoneura fumiferana (eastern spruce budworm) (Eukaryotes > Animals > Insects > Lepidoptera)
Projected from a reference pathway through KEGG orthologs, so not all of it need apply to this organism.
Only part of this genome's gene assignments is listed here.
Class: Metabolism > Metabolism of cofactors and vitamins

Reactions:
* Nicotinate D-ribonucleotide <=> Deamino-NAD+. ATP + Nicotinate D-ribonucleotide <=> Diphosphate + Deamino-NAD+ (R03005, EC 2.7.7.1, 2.7.7.18). Catalysed by nicotinamide mononucleotide adenylyltransferase: Nmnat (141442501).
* Deamino-NAD+ => NAD+. ATP + Deamino-NAD+ + L-Glutamine + H2O <=> AMP + Diphosphate + NAD+ + L-Glutamate (R00257, EC 6.3.5.1). Catalysed by NAD+ synthase (glutamine-hydrolysing): Nadsyn (141444245).
* Nicotinate D-ribonucleotide <=> Nicotinate. Nicotinate D-ribonucleotide + Diphosphate + ADP + Orthophosphate <=> Nicotinate + 5-Phospho-alpha-D-ribose 1-diphosphate + ATP + H2O + H+ (R01724, EC 6.3.4.21). Catalysed by nicotinate phosphoribosyltransferase: Naprt (141438413).
* Nicotinate D-ribonucleotide => Nicotinate D-ribonucleoside. Nicotinate D-ribonucleotide + H2O <=> Nicotinate D-ribonucleoside + Orthophosphate (R03346, EC 3.1.3.5). Catalysed by 5'-nucleotidase: Nt5b (141436408), 141441734.
* Nicotinate D-ribonucleoside <=> Nicotinate. Nicotinate D-ribonucleoside + Orthophosphate <=> Nicotinate + alpha-D-Ribose 1-phosphate + H+ (R02295, EC 2.4.2.1). Catalysed by purine-nucleoside phosphorylase: 141430510.
* Nicotinate D-ribonucleoside => Nicotinate D-ribonucleotide. Nicotinate D-ribonucleotide + ADP <=> Nicotinate D-ribonucleoside + ATP (R03347, EC 2.7.1.173). Catalysed by nicotinamide/nicotinate riboside kinase: 141440453.
* NAD+ => Nicotinamide. NAD+ + H2O <=> Nicotinamide + ADP-ribose (R00102, EC 3.2.2.6). Catalysed by NAD(+) hydrolase SARM1: Sarm (141428044).
* Nicotinamide D-ribonucleotide <=> NAD+. ATP + Nicotinamide D-ribonucleotide <=> Diphosphate + NAD+ (R00137, EC 2.7.7.1, 2.7.7.18). Catalysed by nicotinamide mononucleotide adenylyltransferase: Nmnat.
* NAD+ => NADP+. ATP + NAD+ <=> ADP + NADP+ (R00104, EC 2.7.1.23). Catalysed by NAD+ kinase: 141441041, Nadk2 (141443604).
* NAD+ => Nicotinamide. NAD+ + Histone N6-acetyl-L-lysine + H2O <=> Nicotinamide + Histone-L-lysine + O-Acetyl-ADP-ribose + H+ (R10633, EC 2.3.1.286). Catalysed by NAD-dependent protein deacetylase sirtuin 2: Sirt2 (141432800); NAD-dependent protein deacetylase sirtuin 5: 141427570; NAD-dependent protein deacetylase sirtuin 6: Sirt6 (141439493); NAD-dependent protein deacetylase sirtuin 7: Sirt7 (141428529).
* NAD+ => Nicotinamide. NAD+ + Protein N6-acetyl-L-lysine + H2O <=> Nicotinamide + Protein lysine + O-Acetyl-ADP-ribose + H+ (R10634, EC 2.3.1.286). Catalysed by NAD-dependent protein deacetylase sirtuin 2: Sirt2; NAD-dependent protein deacetylase sirtuin 5: 141427570; NAD-dependent protein deacetylase sirtuin 6: Sirt6; NAD-dependent protein deacetylase sirtuin 7: Sirt7.
* NAD+ <=> NADP+. NADPH + NAD+ + H+ <=> NADP+ + NADH + H+ (R13176, EC 7.1.1.1). Catalysed by proton-translocating NAD(P)+ transhydrogenase: 141428925.
* Nicotinamide D-ribonucleotide => Nicotinamide-beta-riboside. Nicotinamide D-ribonucleotide + H2O <=> Nicotinamide-beta-riboside + Orthophosphate (R02323, EC 3.1.3.5). Catalysed by 5'-nucleotidase: Nt5b, 141441734.
* Nicotinamide-beta-riboside <=> Nicotinamide. Nicotinamide-beta-riboside + Orthophosphate <=> Nicotinamide + alpha-D-Ribose 1-phosphate (R02294, EC 2.4.2.1). Catalysed by purine-nucleoside phosphorylase: 141430510.
* Nicotinamide-beta-riboside => Nicotinamide D-ribonucleotide. ATP + Nicotinamide-beta-riboside <=> ADP + Nicotinamide D-ribonucleotide (R02324, EC 2.7.1.22). Catalysed by nicotinamide/nicotinate riboside kinase: 141440453.
